Organism: Struthio camelus australis. Proteins placed by automatic annotation (unreviewed entries).

Sub-pathway: glutaryl-CoA from L-lysine
Step 1 of 6: saccharopine dehydrogenase (NADP(+), L-lysine-forming) (EC 1.5.1.8); saccharopine dehydrogenase (NAD(+), L-glutamate-forming) (EC 1.5.1.9). Genes: N308_08821 (A0A093I1B0)
  L-saccharopine + NADP(+) + H2O = L-lysine + 2-oxoglutarate + NADPH + H(+) [RHEA:19373]
  L-saccharopine + NAD(+) + H2O = (S)-2-amino-6-oxohexanoate + L-glutamate + NADH + H(+) [RHEA:24520]

Not placed at a step:
Other members. Genes: N308_04979 (A0A093HIE6)

Pathway: L-lysine degradation via saccharopine pathway (amino-acid degradation) in Struthio camelus australis.
